EIF5A hypusination in Emergomyces africanus

Class: Protein modification. Proteins placed by automatic annotation (unreviewed entries).

Member: deoxyhypusine monooxygenase (EC 1.14.99.29). Genes: LIA1 (ACJ72_01721, A0A1B7P4J5)
  [eIF5A protein]-deoxyhypusine + AH2 + O2 = [eIF5A protein]-hypusine + A + H2O [RHEA:14101]
